# Ascorbate and aldarate metabolism - Methylocystis hydrogenophila
KEGG pathway msc00053
Organism: Methylocystis hydrogenophila (Prokaryotes > Bacteria > Alphaproteobacteria > Methylocystis)
Genes are placed on KEGG's reference pathway by orthology. The organism may not use every step.
Class: Metabolism > Carbohydrate metabolism

## UDP-GlcA/GalA biosynthesis, UDP-Glc => UDP-GlcA => UDP-GalA (module M00999, complete in this genome)
1) UDP-glucose => UDP-glucuronate. UDP-glucose + H2O + 2 NAD+ <=> UDP-glucuronate + 2 NADH + 2 H+ (R00286, EC 1.1.1.22). Catalysed by UDPglucose 6-dehydrogenase: BN69_2083, BN69_2224.
2) UDP-glucuronate <=> UDP-D-galacturonate (R01385, EC 5.1.3.6). Catalysed by UDP-glucuronate 4-epimerase: BN69_2304, BN69_2393.

## Modules complete in this genome
* UDP-GlcA/GalA biosynthesis, UDP-Glc => UDP-GlcA => UDP-GalA (M00999)
